Pathway: Pyruvate metabolism - Deinococcus ficus
KEGG pathway dfc00620
Organism: Deinococcus ficus (Prokaryotes > Bacteria > Deinococcota > Deinococcus)
Projected from a reference pathway through KEGG orthologs, so not all of it need apply to this organism.
Class: Metabolism > Carbohydrate metabolism

## Pyruvate oxidation, pyruvate => acetyl-CoA (module M00307, complete in this genome)
Step 1: Pyruvate + Thiamin diphosphate => 2-(alpha-Hydroxyethyl)thiamine diphosphate. Pyruvate + Thiamin diphosphate <=> 2-(alpha-Hydroxyethyl)thiamine diphosphate + CO2 (R00014, EC 1.2.4.1). Catalysed by pyruvate dehydrogenase E1 component subunit alpha: DFI_11855; pyruvate dehydrogenase E1 component subunit beta: DFI_11860; pyruvate dehydrogenase E1 component: DFI_13130.
Step 2: 2-(alpha-Hydroxyethyl)thiamine diphosphate + Enzyme N6-(lipoyl)lysine <=> [Dihydrolipoyllysine-residue acetyltransferase] S-acetyldihydrolipoyllysine + Thiamin diphosphate (R03270, EC 1.2.4.1). Catalysed by pyruvate dehydrogenase E1 component subunit alpha: DFI_11855; pyruvate dehydrogenase E1 component subunit beta: DFI_11860; pyruvate dehydrogenase E1 component: DFI_13130.
Step 3: [Dihydrolipoyllysine-residue acetyltransferase] S-acetyldihydrolipoyllysine <=> Acetyl-CoA + Enzyme N6-(dihydrolipoyl)lysine. Acetyl-CoA + Enzyme N6-(dihydrolipoyl)lysine <=> CoA + [Dihydrolipoyllysine-residue acetyltransferase] S-acetyldihydrolipoyllysine (R02569, EC 2.3.1.12). Catalysed by pyruvate dehydrogenase E2 component (dihydrolipoyllysine-residue acetyltransferase): DFI_13125.
Alternative to steps 1-3: Pyruvate => Acetyl-CoA. Pyruvate + CoA + NAD+ <=> Acetyl-CoA + CO2 + NADH + H+ (R00209, EC 1.2.1.104). Catalysed by pyruvate dehydrogenase E1 component subunit alpha: DFI_11855; pyruvate dehydrogenase E1 component subunit beta: DFI_11860; pyruvate dehydrogenase E1 component: DFI_13130; dihydrolipoyl dehydrogenase: DFI_02285, DFI_02445; pyruvate dehydrogenase E2 component (dihydrolipoyllysine-residue acetyltransferase): DFI_13125. Alternatively: 2 Reduced ferredoxin + Acetyl-CoA + CO2 + 2 H+ <=> 2 Oxidized ferredoxin + Pyruvate + CoA (R01196, EC 1.2.7.11). Catalysed by 2-oxoglutarate/2-oxoacid ferredoxin oxidoreductase subunit alpha: DFI_00570; 2-oxoglutarate/2-oxoacid ferredoxin oxidoreductase subunit beta: DFI_00565.
Step 4: Enzyme N6-(dihydrolipoyl)lysine <=> Enzyme N6-(lipoyl)lysine. Enzyme N6-(dihydrolipoyl)lysine + NAD+ <=> Enzyme N6-(lipoyl)lysine + NADH + H+ (R07618, EC 1.8.1.4). Catalysed by dihydrolipoyl dehydrogenase: DFI_02285, DFI_02445.

## Phosphate acetyltransferase-acetate kinase pathway, acetyl-CoA => acetate (module M00579, complete in this genome)
Step 1: Acetyl-CoA <=> Acetyl phosphate. Acetyl-CoA + Orthophosphate <=> CoA + Acetyl phosphate (R00230, EC 2.3.1.8). Catalysed by phosphate acetyltransferase: DFI_13025.
Step 2: Acetyl phosphate <=> Acetate. ATP + Acetate <=> ADP + Acetyl phosphate (R00315, EC 2.7.2.1). Catalysed by acetate kinase: DFI_13030.

## CAM (Crassulacean acid metabolism), dark (module M00168, complete in this genome)
Step 1: Phosphoenolpyruvate + CO2 => Oxaloacetate. Orthophosphate + Oxaloacetate <=> H2O + Phosphoenolpyruvate + CO2 (R00345, EC 4.1.1.31). Catalysed by phosphoenolpyruvate carboxylase: DFI_09175.
Step 2: Oxaloacetate <=> (S)-Malate. (S)-Malate + NAD+ <=> Oxaloacetate + NADH + H+ (R00342, EC 1.1.1.37). Catalysed by malate dehydrogenase: DFI_01060.

## Further reactions
Pyruvate <=> Phosphoenolpyruvate. ATP + Pyruvate + H2O <=> AMP + Phosphoenolpyruvate + Orthophosphate (R00199, EC 2.7.9.2). Catalysed by pyruvate, water dikinase: DFI_06370.
Phosphoenolpyruvate => Pyruvate. ATP + Pyruvate <=> ADP + Phosphoenolpyruvate (R00200, EC 2.7.1.40). Catalysed by pyruvate kinase: DFI_00020.
Acetyl phosphate => Acetate. Acetyl phosphate + H2O <=> Acetate + Orthophosphate (R00317, EC 3.6.1.7). Catalysed by acylphosphatase: DFI_05460.
Acetate <=> Acetyl adenylate. ATP + Acetate <=> Diphosphate + Acetyl adenylate (R00316, EC 6.2.1.1). Catalysed by acetyl-CoA synthetase: DFI_03540, DFI_11615.
Acetyl adenylate <=> Acetyl-CoA. Acetyl adenylate + CoA <=> AMP + Acetyl-CoA (R00236, EC 6.2.1.1). Catalysed by acetyl-CoA synthetase: DFI_03540, DFI_11615.
Acetyl-CoA => Acetoacetyl-CoA. 2 Acetyl-CoA <=> CoA + Acetoacetyl-CoA (R00238, EC 2.3.1.9). Catalysed by acetyl-CoA C-acetyltransferase: DFI_04610, DFI_11365, DFI_12675.
Acetyl-CoA => (R)-2-Hydroxybutane-1,2,4-tricarboxylate. Acetyl-CoA + H2O + 2-Oxoglutarate <=> (R)-2-Hydroxybutane-1,2,4-tricarboxylate + CoA (R00271, EC 2.3.3.14). Catalysed by homocitrate synthase: DFI_09345.
Acetyl-CoA => (S)-Malate. (S)-Malate + CoA <=> Acetyl-CoA + H2O + Glyoxylate (R00472, EC 2.3.3.9). Catalysed by malate synthase: DFI_05365.
(S)-Malate <=> Pyruvate. (S)-Malate + NAD+ <=> Pyruvate + CO2 + NADH + H+ (R00214, EC 1.1.1.38). Catalysed by malate dehydrogenase (oxaloacetate-decarboxylating): DFI_00685.
Acetyl-CoA => Malonyl-CoA. ATP + Acetyl-CoA + HCO3- <=> ADP + Orthophosphate + Malonyl-CoA (R00742, EC 6.4.1.2). Catalysed by acetyl-CoA carboxylase, biotin carboxylase subunit: DFI_00475; acetyl-CoA carboxylase carboxyl transferase subunit alpha: DFI_12150; acetyl-CoA carboxylase carboxyl transferase subunit beta: DFI_12145; acetyl-CoA carboxylase biotin carboxyl carrier protein: DFI_00480.
Acetyl-CoA => alpha-Isopropylmalate. alpha-Isopropylmalate + CoA <=> Acetyl-CoA + 3-Methyl-2-oxobutanoic acid + H2O (R01213, EC 2.3.3.13). Catalysed by 2-isopropylmalate synthase: DFI_08405.
(R)-Lactate => Pyruvate. (R)-Lactate + 2 Ferricytochrome c <=> Pyruvate + 2 Ferrocytochrome c + 2 H+ (R00197, EC 1.1.2.4). Catalysed by D-lactate dehydrogenase (cytochrome): DFI_08465.
Oxaloacetate <=> Phosphoenolpyruvate. ATP + Oxaloacetate <=> ADP + Phosphoenolpyruvate + CO2 (R00341, EC 4.1.1.49). Catalysed by phosphoenolpyruvate carboxykinase (ATP): DFI_09080.
Phosphoenolpyruvate => Pyruvate. Nucleoside triphosphate + Pyruvate <=> NDP + Phosphoenolpyruvate (R02320, EC 2.7.1.40). Catalysed by pyruvate kinase: DFI_00020.
Oxaloacetate => Pyruvate. Oxaloacetate + 2 Sodium cation <=> Pyruvate + CO2 + 2 Sodium cation (R12212, EC 7.2.4.2). Catalysed by carboxybiotin decarboxylase: DFI_10225.
(S)-Malate <=> Fumarate. (S)-Malate <=> Fumarate + H2O (R01082, EC 4.2.1.2). Catalysed by fumarate hydratase, class II: DFI_03065.
Acetaldehyde <=> Acetate. Acetaldehyde + NAD+ + H2O <=> Acetate + NADH + H+ (R00710, EC 1.2.1.3). Catalysed by aldehyde dehydrogenase (NAD+): DFI_01415.
Ethanol <=> Acetaldehyde. Ethanol + NAD+ <=> Acetaldehyde + NADH + H+ (R00754, EC 1.1.1.1). Catalysed by alcohol dehydrogenase, propanol-preferring: DFI_14370.
(R)-S-Lactoylglutathione => (R)-Lactate. (R)-S-Lactoylglutathione + H2O <=> Glutathione + (R)-Lactate (R01736, EC 3.1.2.6). Catalysed by hydroxyacylglutathione hydrolase: DFI_01210.
(R)-S-Lactoylglutathione <=> Methylglyoxal. (R)-S-Lactoylglutathione <=> Glutathione + Methylglyoxal (R02530, EC 4.4.1.5). Catalysed by lactoylglutathione lyase: DFI_04730.

## Modules complete in this genome
Phosphate acetyltransferase-acetate kinase pathway, acetyl-CoA => acetate (M00579)
CAM (Crassulacean acid metabolism), dark (M00168)
Pyruvate oxidation, pyruvate => acetyl-CoA (M00307)
